Organism: Tripterygium wilfordii
Source: MapMan bin assignment (PLAZA 5.0)

Genes assigned to this bin (5):
TWI75G0246, TWI36G0411, TWI79G0490, TWI14G1250, TWI53G1415

MapMan bin: Carbohydrate metabolism > oxidative pentose phosphate pathway > oxidative phase > 6-phosphogluconolactonase
Identifier: 3.9.1.2
Parent bin: Carbohydrate metabolism > oxidative pentose phosphate pathway > oxidative phase
